MapMan bin: Vesicle trafficking > clathrin coated vesicle machinery > AP-2 cargo adaptor complex > small subunit sigma *(AP2S)
Species: Solanum tuberosum
Database: MapMan bin assignment (Mercator4 v7, UniTato)
Identifier: 22.5.3.4
Parent bin: Vesicle trafficking > clathrin coated vesicle machinery > AP-2 cargo adaptor complex

Genes assigned to this bin (1):
- Soltu.DM.04G036530
